MapMan bin: RNA biosynthesis > transcriptional regulation > transcription factor (ELF3)
Species: Olea europaea
Database: MapMan bin assignment (PLAZA 5.0)
Identifier: 15.5.27
Parent bin: RNA biosynthesis > transcriptional regulation

Genes assigned to this bin (5):
- Oeu011788.1
- Oeu029400.1
- Oeu052823.2
- Oeu052824.2
- Oeu057702.1
